Nitrate reduction (denitrification) in Rhodanobacter denitrificans

Class: Nitrogen metabolism. Proteins placed by automatic annotation (unreviewed entries).

Sub-pathway: dinitrogen from nitrate
Step 2 of 4: nitrite reductase (NO-forming) (EC 1.7.2.1). Genes: R2APBS1_2921 (D5JAK6), nirK (DEO45_14700, A0A368KAG4)
  nitric oxide + Fe(III)-[cytochrome c] + H2O = Fe(II)-[cytochrome c] + nitrite + 2 H(+) [RHEA:15233]
Step 4 of 4: nitrous-oxide reductase (EC 1.7.2.4). Genes: nosZ (R2APBS1_2771, M4NFX3), nosZ (DEO45_06505, A0A368KIT2)
  N2 + 2 Fe(III)-[cytochrome c] + H2O = nitrous oxide + 2 Fe(II)-[cytochrome c] + 2 H(+) [RHEA:43108]
